# Protein homeostasis > ubiquitin-proteasome system > ubiquitin-fold protein conjugation > ubiquitin conjugation (ubiquitylation) > polyubiquitination > Ubc13-Uev1 conjugating E2 complex

Organism: Beta vulgaris
Source: MapMan bin assignment (PLAZA 5.0)

Protein homeostasis > ubiquitin-proteasome system > ubiquitin-fold protein conjugation > ubiquitin conjugation (ubiquitylation) > polyubiquitination > Ubc13-Uev1 conjugating E2 complex > component Ubc13 (2):
EL10Ac7g15988, EL10Ac7g15989

Protein homeostasis > ubiquitin-proteasome system > ubiquitin-fold protein conjugation > ubiquitin conjugation (ubiquitylation) > polyubiquitination > Ubc13-Uev1 conjugating E2 complex > component Uev1 (1):
EL10Ac7g16323

Identifier: 19.2.2.1.5.1
Parent bin: Protein homeostasis > ubiquitin-proteasome system > ubiquitin-fold protein conjugation > ubiquitin conjugation (ubiquitylation) > polyubiquitination
Child terms with annotated genes: Protein homeostasis > ubiquitin-proteasome system > ubiquitin-fold protein conjugation > ubiquitin conjugation (ubiquitylation) > polyubiquitination > Ubc13-Uev1 conjugating E2 complex > component Ubc13 (2); Protein homeostasis > ubiquitin-proteasome system > ubiquitin-fold protein conjugation > ubiquitin conjugation (ubiquitylation) > polyubiquitination > Ubc13-Uev1 conjugating E2 complex > component Uev1 (1)
